Organism: Thermobaculum terrenum ATCC BAA-798, genome GCF_000025005.1 (Chloroflexota); 2 of 4 orthologous groups of one pathway present.

- ProC, Pyrroline-5-carboxylate reductase (COG0345; EC 1.5.1.2): TTER_RS07310 (WP_012875378.1, 281 aa)
- OCDMu, Ornithine cyclodeaminase (COG2423; EC 4.3.1.12): TTER_RS04235 (WP_012874793.1, 317 aa), TTER_RS13840 (WP_012876669.1, 302 aa)
Not found in this genome: ProB (COG0263), ProA (COG0014)

Pathway or system: Proline biosynthesis.
